L-tryptophan degradation via kynurenine pathway in Aspergillus clavatus NRRL 1

Class: Amino-acid degradation. Proteins placed by automatic annotation (unreviewed entries).

Sub-pathway: L-kynurenine from L-tryptophan
Step 2 of 2: arylformamidase (EC 3.5.1.9). Genes: ACLA_025530 (A1CQB5)
  N-formyl-L-kynurenine + H2O = L-kynurenine + formate + H(+) [RHEA:13009]
